A KEGG organism pathway
Organism: Crassostrea virginica (eastern oyster) (Eukaryotes > Animals > other Protostomes > Mollusks)
Derived from the reference map by orthology, which does not show that the pathway is active here.

Genes:
- 111127498: epidermal growth factor receptor-like isoform X1 [K04361; EC 2.7.10.1]
- 111121177: CD82 antigen-like isoform X1 [K06508]
- 111134525: lysosome-associated membrane glycoprotein 1-like [K06528]
- 111123890: dipeptidyl peptidase 4-like isoform X1 [K01278; EC 3.4.14.5]
- 111135084: programmed cell death 6-interacting protein-like isoform X1 [K12200]
- 111105529: LOW QUALITY PROTEIN: IST1 homolog [K19476]
- 111103354: charged multivesicular body protein 1b-like [K12197]
- 111103630: charged multivesicular body protein 1b-like [K12197]
- 111130368: charged multivesicular body protein 1a-like [K12197]
- 111136878: charged multivesicular body protein 1a-like [K12197]
- 111138197: charged multivesicular body protein 4b-like [K12194]
- 111132818: charged multivesicular body protein 7-like [K15053]
- 111111648: vacuolar protein sorting-associated protein 4-like isoform X1 [K12196]
- 111135601: vacuolar protein sorting-associated protein 4-like [K12196]
- 111124716: CD63 antigen-like [K06497]
- 111099630: tumor susceptibility gene 101 protein-like [K12183]
- 111099725: tumor susceptibility gene 101 protein-like [K12183]
- 111100012: tumor susceptibility gene 101 protein-like [K12183]
- 111100430: tumor susceptibility gene 101 protein-like [K12183]

The pathway described above: Virion - Hepatitis viruses - Crassostrea virginica (eastern oyster)
KEGG pathway cvn03272
Class: Genetic Information Processing > Information processing in viruses
